Organism: Bradyrhizobium icense. Proteins placed by automatic annotation (unreviewed entries).

Sub-pathway: cob(II)yrinate a,c-diamide from precorrin-2 (aerobic route)
Step 9 of 10: hydrogenobyrinic acid a,c-diamide synthase (glutamine-hydrolyzing) (EC 6.3.5.9). Genes: cobB (LMTR13_27090, A0A1B1UKQ2)
  hydrogenobyrinate + 2 L-glutamine + 2 ATP + 2 H2O = hydrogenobyrinate a,c-diamide + 2 L-glutamate + 2 ADP + 2 phosphate + 2 H(+) [RHEA:12544]

Sub-pathway: adenosylcobalamin from cob(II)yrinate a,c-diamide
Step 2 of 7: corrinoid adenosyltransferase (EC 2.5.1.17). Genes: LMTR13_34680 (A0A1B1UP62), LMTR13_27150 (A0A1B1UT04)
  2 cob(II)yrinate a,c diamide + reduced [electron-transfer flavoprotein] + 2 ATP = 2 adenosylcob(III)yrinate a,c-diamide + 2 triphosphate + oxidized [electron-transfer flavoprotein] + 3 H(+) [RHEA:11528]
  2 cob(II)alamin + reduced [electron-transfer flavoprotein] + 2 ATP = 2 adenosylcob(III)alamin + 2 triphosphate + oxidized [electron-transfer flavoprotein] + 3 H(+) [RHEA:28671]
Step 5 of 7: adenosylcobinamide-phosphate guanylyltransferase (EC 2.7.7.62); adenosylcobinamide kinase (EC 2.7.1.156). Genes: LMTR13_27170 (A0A1B1UKF1)
  adenosylcob(III)inamide phosphate + GTP + H(+) = adenosylcob(III)inamide-GDP + diphosphate [RHEA:22712]
  adenosylcob(III)inamide + GTP = adenosylcob(III)inamide phosphate + GDP + H(+) [RHEA:15765]
  adenosylcob(III)inamide + ATP = adenosylcob(III)inamide phosphate + ADP + H(+) [RHEA:15769]
Step 7 of 7: adenosylcobinamide-GDP ribazoletransferase (EC 2.7.8.26). Genes: cobS (LMTR13_27175, A0A1B1UKG8)
  alpha-ribazole + adenosylcob(III)inamide-GDP = adenosylcob(III)alamin + GMP + H(+) [RHEA:16049]
  alpha-ribazole 5'-phosphate + adenosylcob(III)inamide-GDP = adenosylcob(III)alamin 5'-phosphate + GMP + H(+) [RHEA:23560]
Step 7 of 7: adenosylcobinamide-GDP ribazoletransferase (EC 2.7.8.26). Genes: cobS (LMTR13_04010, A0A1B1U9U5)
  alpha-ribazole 5'-phosphate + adenosylcob(III)inamide-GDP = adenosylcob(III)alamin 5'-phosphate + GMP + H(+) [RHEA:23560]
  alpha-ribazole + adenosylcob(III)inamide-GDP = adenosylcob(III)alamin + GMP + H(+) [RHEA:16049]

Not placed at a step:
Member: threonine-phosphate decarboxylase (EC 4.1.1.81). Genes: LMTR13_27160 (A0A1B1UKC7)
  O-phospho-L-threonine + H(+) = (R)-1-aminopropan-2-yl phosphate + CO2 [RHEA:11492]
Other members. Genes: LMTR13_27110 (A0A1B1UKE6), cobH (LMTR13_27125, A0A1B1UKF2), LMTR13_27115 (A0A1B1UKF8), LMTR13_27105 (A0A1B1UKH2), cobD (LMTR13_27165, A0A1B1UKH9), LMTR13_27095 (A0A1B1UKL0), LMTR13_27120 (A0A1B1UKL5), cobQ (LMTR13_27155, A0A1B1UKM2)

Pathway: adenosylcobalamin biosynthesis (cofactor biosynthesis) in Bradyrhizobium icense.
